Membrane Lipid Metabolism in Paracoccus chinensis CGMCC 1 7655
Subsystem of EMBL GEMs Paracoccus chinensis CGMCC 1 7655, a genome-scale metabolic model of Paracoccus chinensis CGMCC 1 7655. It holds 57 reactions and 30 genes.
The model file names no subsystems; reactions are grouped by the subsystem or pathway that their identifiers have in BiGG, VMH, KEGG or MetaCyc, so a group may be only a fragment of its pathway.

1. Acetyl-CoA acyltransferase (hexadecanoyl-CoA), (r) (ACACT8r)
   3-Oxooctadecanoyl-CoA + CoA <-> Acetyl-CoA + Palmitoyl-CoA (n-C16:0CoA)  (cytosol)
   Genes: WP_090751770.1 or WP_090754104.1

2. Acetyl-CoA C-acetyltransferase (ACACT1r), EC 2.3.1.9
   2 Acetyl-CoA <-> Acetoacetyl-CoA + CoA  (cytosol)
   Genes: WP_090751770.1 or WP_090753927.1 or WP_090754104.1 or WP_090757143.1

3. 3-hydroxyacyl-CoA dehydrogenase (acetoacetyl-CoA) (HACD1), EC 1.1.1.35
   Acetoacetyl-CoA + H+ + NADH <-> (S)-3-Hydroxybutanoyl-CoA + NAD+  (cytosol)
   Genes: WP_090756997.1 or WP_090757459.1

4. 3-hydroxyacyl-CoA dehydratase (3-hydroxybutanoyl-CoA) (ECOAH1), EC 4.2.1.55
   (S)-3-Hydroxybutanoyl-CoA <-> Crotonoyl-CoA + H2O  (cytosol)
   Genes: WP_090752700.1 or WP_090753786.1 or WP_090754967.1 or WP_090757144.1

5. Acyl-CoA dehydrogenase (butanoyl-CoA) (ACOAD1f), EC 1.3.99.3
   Butanoyl-CoA + FAD <-> Crotonoyl-CoA + FADH2  (cytosol)
   Genes: WP_090752314.1 or WP_090754099.1 or WP_090756565.1 or WP_090757141.1 or WP_090757142.1 or WP_090757528.1

6. 3-hydroxyacyl-CoA dehydrogenase (acetoacetyl-CoA) (HACD1i), EC 1.1.1.35
   (S)-3-Hydroxybutanoyl-CoA + NAD+ -> Acetoacetyl-CoA + H+ + NADH  (cytosol)
   Genes: WP_090753496.1 or WP_090757144.1

7. 3-ketoacyl-CoA thiolase (KAT1), EC 2.3.1.9
   Acetoacetyl-CoA + CoA -> 2 Acetyl-CoA  (cytosol)
   Genes: WP_090753841.1

8. Acetyl-CoA C-acyltransferase (butanoyl-CoA) (r) (ACACT2r), EC 2.3.1.9
   Acetyl-CoA + Butanoyl-CoA <-> 3-Oxohexanoyl-CoA + CoA  (cytosol)
   Genes: WP_090751770.1 or WP_090754104.1

9. 3-hydroxyacyl-CoA dehydrogenase (3-oxohexanoyl-CoA) (HACD2), EC 1.1.1.35
   3-Oxohexanoyl-CoA + H+ + NADH <-> (S)-3-Hydroxyhexanoyl-CoA + NAD+  (cytosol)
   Genes: WP_090756997.1 or WP_090757459.1

10. 3-hydroxyacyl-CoA dehydratase (3-hydroxyhexanoyl-CoA) (ECOAH2), EC 4.2.1.74
   (S)-3-Hydroxyhexanoyl-CoA <-> H2O + Trans-Hex-2-enoyl-CoA  (cytosol)
   Genes: WP_090752700.1 or WP_090753786.1 or WP_090754967.1

11. Acyl-CoA dehydrogenase (hexanoyl-CoA) (ACOAD2f), EC 1.3.99.3
   FAD + Hexanoyl-CoA (n-C6:0CoA) <-> FADH2 + Trans-Hex-2-enoyl-CoA  (cytosol)
   Genes: WP_090752314.1 or WP_090754099.1 or WP_090756565.1 or WP_090757141.1 or WP_090757142.1 or WP_090757528.1

12. 3-hydroxyacyl-CoA dehydrogenase (3-oxohexanoyl-CoA) (HACD2i), EC 1.1.1.35
   (S)-3-Hydroxyhexanoyl-CoA + NAD+ -> 3-Oxohexanoyl-CoA + H+ + NADH  (cytosol)
   Genes: WP_090753496.1

13. Acetyl-CoA C-acyltransferase (hexanoyl-CoA) (r) (ACACT3r), EC 2.3.1.9
   Acetyl-CoA + Hexanoyl-CoA (n-C6:0CoA) <-> 3-Oxooctanoyl-CoA + CoA  (cytosol)
   Genes: WP_090751770.1 or WP_090754104.1

14. 3-hydroxyacyl-CoA dehydrogenase (3-oxooctanoyl-CoA) (HACD3), EC 1.1.1.35
   3-Oxooctanoyl-CoA + H+ + NADH <-> (S)-3-Hydroxyoctanoyl-CoA + NAD+  (cytosol)
   Genes: WP_090756997.1 or WP_090757459.1

15. 3-hydroxyacyl-CoA dehydratase (3-hydroxyoctanoyl-CoA) (ECOAH3), EC 4.2.1.74
   (S)-3-Hydroxyoctanoyl-CoA <-> H2O + Trans-Oct-2-enoyl-CoA  (cytosol)
   Genes: WP_090752700.1 or WP_090753786.1 or WP_090754967.1

16. Acyl-CoA dehydrogenase (octanoyl-CoA) (ACOAD3f), EC 1.3.99.3
   FAD + Octanoyl-CoA (n-C8:0CoA) <-> FADH2 + Trans-Oct-2-enoyl-CoA  (cytosol)
   Genes: WP_090752314.1 or WP_090754099.1 or WP_090756565.1 or WP_090757141.1 or WP_090757142.1 or WP_090757528.1

17. 3-hydroxyacyl-CoA dehydrogenase (3-oxooctanoyl-CoA) (HACD3i), EC 1.1.1.35
   (S)-3-Hydroxyoctanoyl-CoA + NAD+ -> 3-Oxooctanoyl-CoA + H+ + NADH  (cytosol)
   Genes: WP_090753496.1

18. Acetyl-CoA C-acyltransferase (octanoyl-CoA) (r) (ACACT4r), EC 2.3.1.9
   Acetyl-CoA + Octanoyl-CoA (n-C8:0CoA) <-> 3-Oxodecanoyl-CoA + CoA  (cytosol)
   Genes: WP_090751770.1 or WP_090754104.1

19. 3-hydroxyacyl-CoA dehydrogenase (3-oxodecanoyl-CoA) (HACD4), EC 1.1.1.35
   3-Oxodecanoyl-CoA + H+ + NADH <-> (S)-3-Hydroxydecanoyl-CoA + NAD+  (cytosol)
   Genes: WP_090756997.1 or WP_090757459.1

20. 3-hydroxyacyl-CoA dehydratase (3-hydroxydecanoyl-CoA) (ECOAH4), EC 4.2.1.74
   (S)-3-Hydroxydecanoyl-CoA <-> Trans-Dec-2-enoyl-CoA + H2O  (cytosol)
   Genes: WP_090752700.1 or WP_090753786.1 or WP_090754967.1

21. Acyl-CoA dehydrogenase (decanoyl-CoA) (ACOAD4f), EC 1.3.99.3
   Decanoyl-CoA (n-C10:0CoA) + FAD <-> Trans-Dec-2-enoyl-CoA + FADH2  (cytosol)
   Genes: WP_090752314.1 or WP_090754099.1 or WP_090756565.1 or WP_090757141.1 or WP_090757142.1 or WP_090757528.1

22. 3-hydroxyacyl-CoA dehydrogenase (3-oxodecanoyl-CoA) (HACD4i), EC 1.1.1.35
   (S)-3-Hydroxydecanoyl-CoA + NAD+ -> 3-Oxodecanoyl-CoA + H+ + NADH  (cytosol)
   Genes: WP_090753496.1

23. Acetyl-CoA C-acyltransferase (dodecanoyl-CoA) (r) (ACACT6r), EC 2.3.1.9
   Acetyl-CoA + Dodecanoyl-CoA (n-C12:0CoA) <-> 3-Oxotetradecanoyl-CoA + CoA  (cytosol)
   Genes: WP_090751770.1 or WP_090754104.1

24. 3-hydroxyacyl-CoA dehydrogenase (3-oxotetradecanoyl-CoA) (HACD6), EC 1.1.1.35
   3-Oxotetradecanoyl-CoA + H+ + NADH <-> (S)-3-Hydroxytetradecanoyl-CoA + NAD+  (cytosol)
   Genes: WP_090756997.1 or WP_090757459.1

25. 3-hydroxyacyl-CoA dehydratase (3-hydroxytetradecanoyl-CoA) (ECOAH6), EC 4.2.1.74
   (S)-3-Hydroxytetradecanoyl-CoA <-> H2O + Trans-Tetradec-2-enoyl-CoA  (cytosol)
   Genes: WP_090752700.1 or WP_090753786.1 or WP_090754967.1

26. Acyl-CoA dehydrogenase (tetradecanoyl-CoA) (ACOAD6f), EC 1.3.99.3
   FAD + Tetradecanoyl-CoA (n-C14:0CoA) <-> FADH2 + Trans-Tetradec-2-enoyl-CoA  (cytosol)
   Genes: WP_090752314.1 or WP_090754099.1 or WP_090756565.1 or WP_090757141.1 or WP_090757142.1 or WP_090757528.1

27. 3-cis-2-trans-enoyl-CoA isomerase (CTECOAI6), EC 5.3.3.8
   Tetradecenoyl-CoA (n-C14:1CoA) <-> Trans-Tetradec-2-enoyl-CoA  (cytosol)
   Genes: WP_090753786.1 or WP_090754967.1

28. 3-hydroxyacyl-CoA dehydrogenase (3-oxotetradecanoyl-CoA) (HACD6i), EC 1.1.1.35
   (S)-3-Hydroxytetradecanoyl-CoA + NAD+ -> 3-Oxotetradecanoyl-CoA + H+ + NADH  (cytosol)
   Genes: WP_090753496.1

29. Acetyl-CoA C-acyltransferase (tetradecanoyl-CoA) (r) (ACACT7r), EC 2.3.1.9
   Acetyl-CoA + Tetradecanoyl-CoA (n-C14:0CoA) <-> 3-Oxohexadecanoyl-CoA + CoA  (cytosol)
   Genes: WP_090751770.1 or WP_090754104.1

30. 3-hydroxyacyl-CoA dehydrogenase (3-oxohexadecanoyl-CoA) (HACD7), EC 1.1.1.35
   3-Oxohexadecanoyl-CoA + H+ + NADH <-> (S)-3-Hydroxyhexadecanoyl-CoA + NAD+  (cytosol)
   Genes: WP_090756997.1 or WP_090757459.1

31. 3-hydroxyacyl-CoA dehydratase (3-hydroxyhexadecanoyl-CoA) (ECOAH7), EC 4.2.1.74
   (S)-3-Hydroxyhexadecanoyl-CoA <-> H2O + Trans-Hexadec-2-enoyl-CoA  (cytosol)
   Genes: WP_090752700.1 or WP_090753786.1 or WP_090754967.1

32. Acyl-CoA dehydrogenase (hexadecanoyl-CoA) (ACOAD7f), EC 1.3.99.3
   FAD + Palmitoyl-CoA (n-C16:0CoA) <-> FADH2 + Trans-Hexadec-2-enoyl-CoA  (cytosol)
   Genes: WP_090752314.1 or WP_090754099.1 or WP_090756565.1 or WP_090757141.1 or WP_090757142.1 or WP_090757528.1

33. 3-cis-2-trans-enoyl-CoA isomerase (CTECOAI7), EC 5.3.3.8
   Hexadecenoyl-CoA (n-C16:1CoA) <-> Trans-Hexadec-2-enoyl-CoA  (cytosol)
   Genes: WP_090753786.1 or WP_090754967.1

34. 3-hydroxyacyl-CoA dehydrogenase (3-oxohexadecanoyl-CoA) (HACD7i), EC 1.1.1.35
   (S)-3-Hydroxyhexadecanoyl-CoA + NAD+ -> 3-Oxohexadecanoyl-CoA + H+ + NADH  (cytosol)
   Genes: WP_090753496.1

35. Acetyl-CoA carboxylase (ACCOAC), EC 6.4.1.2
   Acetyl-CoA + ATP + Bicarbonate -> ADP + H+ + Malonyl-CoA + Phosphate  (cytosol)
   Genes: WP_090751696.1 and WP_090755043.1 and WP_090755756.1 and WP_090755759.1

36. Malonyl-CoA-ACP transacylase (MCOATA), EC 2.3.1.86
   Acyl carrier protein + Malonyl-CoA <-> CoA + Malonyl-[acyl-carrier protein]  (cytosol)
   Genes: WP_090752516.1 or (WP_090752516.1 and WP_090752520.1)

37. Fatty acid biosynthesis (n-C12:0) (C120SN)
   Acetoacetyl-ACP + 14 H+ + 4 Malonyl-[acyl-carrier protein] + 10 NADPH -> 4 Acyl carrier protein + 4 CO2 + Dodecanoyl-ACP (n-C12:0ACP) + 5 H2O + 10 NADP+  (cytosol)
   Genes: (WP_090751533.1 and WP_090751535.1 and WP_090752518.1 and WP_090755951.1) or (WP_090751533.1 and WP_090752518.1 and WP_090754920.1 and WP_090755951.1)

38. Acetyl-CoA ACP transacylase (ACOATA), EC 2.3.1.86
   Acyl carrier protein + Acetyl-CoA <-> Acetyl-ACP + CoA  (cytosol)
   Genes: WP_090751535.1 or WP_090754920.1 or WP_090755681.1

39. Beta-ketoacyl-ACP synthase (KAS14), EC 2.3.1.86
   Acetyl-ACP + H+ + Malonyl-[acyl-carrier protein] -> Acyl carrier protein + Acetoacetyl-ACP + CO2  (cytosol)
   Genes: WP_090751535.1 or WP_090754920.1 or WP_090755681.1

40. Fatty acid biosynthesis (n-C14:0) (C140SN)
   Acetoacetyl-ACP + 17 H+ + 5 Malonyl-[acyl-carrier protein] + 12 NADPH -> 5 Acyl carrier protein + 5 CO2 + 6 H2O + Myristoyl-ACP (n-C14:0ACP) + 12 NADP+  (cytosol)
   Genes: (WP_090751533.1 and WP_090751535.1 and WP_090752518.1 and WP_090755951.1) or (WP_090751533.1 and WP_090752518.1 and WP_090754920.1 and WP_090755951.1)

41. Phosphatidic acid synthase (Ecoli) (PASYN_EC)
   Glycerol 3-phosphate + 0.14 Cis-hexadec-9-enoyl-[acyl-carrier protein] (n-C16:1) + 0.04 Myristoyl-ACP (n-C14:0ACP) + Cis-octadec-11-enoyl-[acyl-carrier protein] (n-C18:1) + 0.72 Palmitoyl-ACP (n-C16:0ACP) + 0.1 Cis-tetradec-7-enoyl-[acyl-carrier protein] (n-C14:1) -> 2 Acyl carrier protein + 0.02 Phosphatidate (E.coli)  (cytosol)

42. CDP-Diacylglycerol synthetase (Ecoli) (DASYN_EC)
   CTP + H+ + 0.02 Phosphatidate (E.coli) <-> Diphosphate + 0.02 CDPdiacylglycerol (E coli)  (cytosol)

43. Phosphatidylserine syntase (Ecoli) (PSSA_EC)
   L-Serine + 0.02 CDPdiacylglycerol (E coli) <-> CMP + H+ + 0.02 Phosphatidylserine (Ecoli)  (cytosol)

44. Phosphatidylserine decarboxylase (Ecoli) (PSD_EC), EC 4.1.1.65
   H+ + 0.02 Phosphatidylserine (Ecoli) -> CO2 + 0.02 Phosphatidylethanolamine (ecoli)  (cytosol)

45. Fatty acid biosynthesis (n-C16:0) (C160SN)
   Acetoacetyl-ACP + 20 H+ + 6 Malonyl-[acyl-carrier protein] + 14 NADPH -> 6 Acyl carrier protein + 6 CO2 + 7 H2O + 14 NADP+ + Palmitoyl-ACP (n-C16:0ACP)  (cytosol)
   Genes: (WP_090751533.1 and WP_090751535.1 and WP_090752518.1 and WP_090755951.1) or (WP_090751533.1 and WP_090752518.1 and WP_090754920.1 and WP_090755951.1)

46. 3-hydroxy-myristoyl-ACP synthesis (KAS16)
   Dodecanoyl-ACP (n-C12:0ACP) + 2 H+ + Malonyl-[acyl-carrier protein] + NADPH -> (R)-3-Hydroxytetradecanoyl-[acyl-carrier protein] + Acyl carrier protein + CO2 + NADP+  (cytosol)
   Genes: (WP_090751535.1 and WP_090752518.1) or (WP_090752518.1 and WP_090754920.1)

47. Beta-ketoacyl-ACP synthase (2) (KAS15), EC 2.3.1.180
   Acetyl-CoA + H+ + Malonyl-[acyl-carrier protein] -> Acetoacetyl-ACP + CO2 + CoA  (cytosol)
   Genes: WP_090754920.1 or WP_090755681.1

48. Malonyl-ACP decarboxylase (MACPD), EC 4.1.1.87
   H+ + Malonyl-[acyl-carrier protein] -> Acetyl-ACP + CO2  (cytosol)
   Genes: WP_090751535.1 or WP_090754920.1 or WP_090755681.1

49. Acyl-CoA dehydrogenase (dodecanoyl-CoA) (ACOAD5f), EC 1.3.99.3
   Dodecanoyl-CoA (n-C12:0CoA) + FAD -> Trans-Dodec-2-enoyl-CoA + FADH2  (cytosol)
   Genes: WP_090752314.1 or WP_090754099.1 or WP_090756565.1 or WP_090757141.1 or WP_090757142.1 or WP_090757528.1

50. 3-hydroxyacyl-CoA dehydratase (3-hydroxydodecanoyl-CoA) (ECOAH5), EC 4.2.1.74
   (S)-3-Hydroxydodecanoyl-CoA <-> Trans-Dodec-2-enoyl-CoA + H2O  (cytosol)
   Genes: WP_090752700.1 or WP_090753786.1 or WP_090754967.1

51. Acyl-CoA dehydrogenase (octadecanoyl-CoA) (ACOAD8f)
   FAD + Stearoyl-CoA (n-C18:0CoA) <-> FADH2 + Trans-Octadec-2-enoyl-CoA  (cytosol)
   Genes: WP_090752314.1 or WP_090754099.1 or WP_090756565.1 or WP_090757141.1 or WP_090757142.1 or WP_090757528.1

52. 3-cis-2-trans-enoyl-CoA isomerase (CTECOAI8), EC 5.3.3.8
   Octadecenoyl-CoA (n-C18:1CoA) <-> Trans-Octadec-2-enoyl-CoA  (cytosol)
   Genes: WP_090753786.1 or WP_090754967.1

53. 3-hydroxyacyl-CoA dehydratase (3-hydroxyoctadecanoyl-CoA) (ECOAH8), EC 4.2.1.134
   (S)-3-Hydroxyoctadecanoyl-CoA <-> H2O + Trans-Octadec-2-enoyl-CoA  (cytosol)
   Genes: WP_090753786.1 or WP_090754967.1

54. 3-hydroxyacyl-CoA dehydrogenase (3-oxooctadecanoyl-CoA), peroxisomal (HACD8), EC 1.1.1.35
   3-Oxooctadecanoyl-CoA + H+ + NADH <-> (S)-3-Hydroxyoctadecanoyl-CoA + NAD+  (cytosol)
   Genes: WP_090756997.1 or WP_090757459.1

55. Acetyl-CoA C-acyltransferase (decanoyl-CoA) (r) (ACACT5r), EC 2.3.1.9
   3-Oxododecanoyl-CoA + CoA -> Acetyl-CoA + Decanoyl-CoA (n-C10:0CoA)  (cytosol)
   Genes: WP_090751770.1 or WP_090754104.1

56. 3-hydroxyacyl-CoA dehydrogenase (3-oxododecanoyl-CoA) (HACD5), EC 1.1.1.35
   3-Oxododecanoyl-CoA + H+ + NADH <-> (S)-3-Hydroxydodecanoyl-CoA + NAD+  (cytosol)
   Genes: WP_090756997.1 or WP_090757459.1

57. 3-hydroxyacyl-CoA dehydrogenase (3-oxododecanoyl-CoA) (HACD5i), EC 1.1.1.35
   (S)-3-Hydroxydodecanoyl-CoA + NAD+ -> 3-Oxododecanoyl-CoA + H+ + NADH  (cytosol)
   Genes: WP_090753496.1